A KEGG organism pathway
Organism: Ensifer canadensis (Prokaryotes > Bacteria > Alphaproteobacteria > Ensifer)
Projected from a reference pathway through KEGG orthologs, so not all of it need apply to this organism.

## Reaction sequence 1
1) Acetyl-CoA <=> Acetyl phosphate. Acetyl-CoA + Orthophosphate <=> CoA + Acetyl phosphate (R00230, EC 2.3.1.8). Catalysed by phosphate acetyltransferase: pta (J3R84_21015), J3R84_35805.
2) Acetyl phosphate <=> Acetate. ATP + Acetate <=> ADP + Acetyl phosphate (R00315, EC 2.7.2.1). Catalysed by acetate kinase: J3R84_35800.

## Further reactions
  Sulfoacetaldehyde => Acetyl phosphate + Sulfite. Sulfoacetaldehyde + Orthophosphate <=> Acetyl phosphate + Sulfite (R05651, EC 2.3.3.15). Catalysed by sulfoacetaldehyde acetyltransferase: xsc (J3R84_21025).
  L-Glutamate => 2-Oxoglutarate. L-Glutamate + NAD+ + H2O <=> 2-Oxoglutarate + Ammonia + NADH + H+ (R00243, EC 1.4.1.2). Catalysed by glutamate dehydrogenase: J3R84_17575.
  Taurine => Sulfoacetaldehyde. Taurine + H2O + 2 Ferricytochrome c <=> Sulfoacetaldehyde + Ammonia + 2 Ferrocytochrome c + 2 H+ (R01685, EC 1.4.2.-). Catalysed by taurine dehydrogenase small subunit: J3R84_21035; taurine dehydrogenase large subunit: J3R84_21030.
  Taurine => 5-L-Glutamyl-taurine. (5-L-Glutamyl)-peptide + Taurine <=> Peptide + 5-L-Glutamyl-taurine (R01687, EC 2.3.2.2). Catalysed by gamma-glutamyltranspeptidase / glutathione hydrolase: ggt (J3R84_27400), ggt (J3R84_36400).
  L-Alanine <=> Pyruvate. L-Alanine + NAD+ + H2O <=> Pyruvate + Ammonia + NADH + H+ (R00396, EC 1.4.1.1). Catalysed by alanine dehydrogenase: ald (J3R84_07095).

This pathway is Taurine and hypotaurine metabolism - Ensifer canadensis.
KEGG pathway ecaa00430
Class: Metabolism > Metabolism of other amino acids

## Modules complete in this genome
  Phosphate acetyltransferase-acetate kinase pathway, acetyl-CoA => acetate (M00579)
